# Folate biosynthesis - Clostridium innocuum
KEGG pathway ciu00790
Organism: Clostridium innocuum (Prokaryotes > Bacteria > Clostridia > Clostridium)
Derived from the reference map by orthology, which does not show that the pathway is active here.
Class: Metabolism > Metabolism of cofactors and vitamins

[Reactions]
- Dihydropteroate => Dihydrofolate. ATP + Dihydropteroate + L-Glutamate <=> ADP + Orthophosphate + Dihydrofolate (R02237, EC 6.3.2.12, 6.3.2.17). Catalysed by dihydrofolate synthase / folylpolyglutamate synthase: G4D55_02230.
- Dihydrofolate <=> Tetrahydrofolate. Tetrahydrofolate + NAD+ <=> Dihydrofolate + NADH + H+ (R00936, EC 1.5.1.3). Catalysed by dihydrofolate reductase: G4D55_10440.
- Dihydrofolate <=> Tetrahydrofolate. Tetrahydrofolate + NADP+ <=> Dihydrofolate + NADPH + H+ (R00939, EC 1.5.1.3). Catalysed by dihydrofolate reductase: G4D55_10440.
- GTP => 2,5-Diamino-6-(5-phospho-D-ribosylamino)pyrimidin-4(3H)-one. GTP + 4 H2O <=> Formate + 2,5-Diamino-6-(5-phospho-D-ribosylamino)pyrimidin-4(3H)-one + 2 Orthophosphate (R00425, EC 3.5.4.25). Catalysed by 3,4-dihydroxy 2-butanone 4-phosphate synthase / GTP cyclohydrolase II: G4D55_04575.
- Dihydrofolate <=> Folate. Dihydrofolate + NAD+ <=> Folate + NADH + H+ (R02235, EC 1.5.1.3). Catalysed by dihydrofolate reductase: G4D55_10440.
- Folate => Tetrahydrofolate. Tetrahydrofolate + 2 NAD+ <=> Folate + 2 NADH + 2 H+ (R00937, EC 1.5.1.3). Catalysed by dihydrofolate reductase: G4D55_10440.
- Tetrahydrofolate <=> THF-L-glutamate. ATP + Tetrahydrofolate + L-Glutamate <=> ADP + Orthophosphate + THF-L-glutamate (R00942, EC 6.3.2.17). Catalysed by dihydrofolate synthase / folylpolyglutamate synthase: G4D55_02230.
- Folate => Tetrahydrofolate. Tetrahydrofolate + 2 NADP+ <=> Folate + 2 NADPH + 2 H+ (R00940, EC 1.5.1.3). Catalysed by dihydrofolate reductase: G4D55_10440.
- Dihydrofolate <=> Folate. Dihydrofolate + NADP+ <=> Folate + NADPH + H+ (R02236, EC 1.5.1.3). Catalysed by dihydrofolate reductase: G4D55_10440.
- 7,8-Dihydrobiopterin => Tetrahydrobiopterin. Tetrahydrobiopterin + NADP+ <=> 7,8-Dihydrobiopterin + NADPH + H+ (R11765, EC 1.5.1.3). Catalysed by dihydrofolate reductase: G4D55_10440.
- Molybdoenzyme molybdenum cofactor => Cytidylyl molybdenum cofactor. Molybdoenzyme molybdenum cofactor + CTP <=> Cytidylyl molybdenum cofactor + Diphosphate (R11582, EC 2.7.7.76). Catalysed by molybdenum cofactor cytidylyltransferase: G4D55_02215.
- THF-polyglutamate <=> THF-polyglutamate. ATP + THF-polyglutamate(n) + L-Glutamate <=> ADP + Orthophosphate + THF-polyglutamate(n+1) (R04241, EC 6.3.2.17). Catalysed by dihydrofolate synthase / folylpolyglutamate synthase: G4D55_02230.
